# Sulfur metabolism - Stakelama tenebrarum
KEGG pathway spzr00920
Organism: Stakelama tenebrarum (Prokaryotes > Bacteria > Alphaproteobacteria > Stakelama)
Projected from a reference pathway through KEGG orthologs, so not all of it need apply to this organism.
Class: Metabolism > Energy metabolism

Cysteine biosynthesis, serine => cysteine (module M00021, complete in this genome)
1) L-Serine => O-Acetyl-L-serine. L-Serine + Acetyl-CoA <=> O-Acetyl-L-serine + CoA (R00586, EC 2.3.1.30). Catalysed by serine O-acetyltransferase: G5C33_06515.
2) O-Acetyl-L-serine + Hydrogen sulfide => L-Cysteine. O-Acetyl-L-serine + Hydrogen sulfide <=> L-Cysteine + Acetate (R00897, EC 2.5.1.47). Catalysed by cysteine synthase: G5C33_08350, cysK (G5C33_12985).

Assimilatory sulfate reduction, sulfate => H2S (module M00176, partly present)
1) Sulfate <=> Adenylyl sulfate. ATP + Sulfate <=> Diphosphate + Adenylyl sulfate (R00529, EC 2.7.7.4). Catalysed by bifunctional enzyme CysN/CysC: cysN (G5C33_06670); sulfate adenylyltransferase subunit 2: cysD (G5C33_06675).
2) Adenylyl sulfate => 3'-Phosphoadenylyl sulfate. ATP + Adenylyl sulfate <=> ADP + 3'-Phosphoadenylyl sulfate (R00509, EC 2.7.1.25). Catalysed by bifunctional enzyme CysN/CysC: cysN.
3) 3'-Phosphoadenylyl sulfate => Sulfite. Thioredoxin + 3'-Phosphoadenylyl sulfate <=> Thioredoxin disulfide + Sulfite + Adenosine 3',5'-bisphosphate (R02021, EC 1.8.4.8). Catalysed by phosphoadenosine phosphosulfate reductase: G5C33_12130.
4) Sulfite <=> Hydrogen sulfide. Hydrogen sulfide + 3 NADP+ + 3 H2O <=> Sulfite + 3 NADPH + 3 H+ (R00858, EC 1.8.1.2). Catalysed by sulfite reductase (NADPH) hemoprotein beta-component: G5C33_12120.

Further reactions
3-(Methylthio)propanoyl-CoA => 3-(Methylthio)acryloyl-CoA. 3-(Methylthio)propanoyl-CoA + Acceptor <=> 3-(Methylthio)acryloyl-CoA + Reduced acceptor (R11130, EC 1.3.99.41). Catalysed by 3-(methylsulfanyl)propanoyl-CoA dehydrogenase: G5C33_13010, G5C33_17680.
3'-Phosphoadenylyl sulfate => Adenylyl sulfate. 3'-Phosphoadenylyl sulfate + H2O <=> Adenylyl sulfate + Orthophosphate (R00508, EC 3.1.3.7). Catalysed by 3'(2'), 5'-bisphosphate nucleotidase: G5C33_06665.
O-Succinyl-L-homoserine + Hydrogen sulfide => Succinate + L-Homocysteine. O-Succinyl-L-homoserine + Hydrogen sulfide <=> L-Homocysteine + Succinate (R01288, EC 2.5.1.48, 2.5.1.-). Catalysed by cystathionine gamma-synthase: G5C33_05665; O-succinylhomoserine sulfhydrylase: G5C33_04385.
Hydrogen sulfide => Polysulfide. n Hydrogen sulfide + n Quinone <=> Polysulfide + n Hydroquinone (R10152, EC 1.8.5.4). Catalysed by sulfide:quinone oxidoreductase: G5C33_08760.
Thiosulfate => Sulfite. Thiosulfate + Cyanide ion <=> Sulfite + Thiocyanate (R01931, EC 2.8.1.1). Catalysed by thiosulfate/3-mercaptopyruvate sulfurtransferase: G5C33_17740.
L-Homoserine => O-Succinyl-L-homoserine. Succinyl-CoA + L-Homoserine <=> CoA + O-Succinyl-L-homoserine (R01777, EC 2.3.1.46). Catalysed by homoserine O-acetyltransferase/O-succinyltransferase: G5C33_00835.
Alkanesulfonate => Sulfite. Alkanesulfonate + Reduced FMN + Oxygen <=> Aldehyde + FMN + Sulfite + H2O (R07210, EC 1.14.14.5). Catalysed by FMN reductase: G5C33_02310.
Methanesulfonic acid => Sulfite. Methanesulfonic acid + Reduced FMN + Oxygen <=> FMN + Sulfite + H2O + Formaldehyde (R10206, EC 1.14.14.34, 1.14.14.5). Catalysed by FMN reductase: G5C33_02310.

Modules complete in this genome
Cysteine biosynthesis, serine => cysteine (M00021)
